L-histidine biosynthesis in Hydrogeniiclostridium mannosilyticum

Class: Amino-acid biosynthesis. Proteins placed by automatic annotation (unreviewed entries).

Sub-pathway: L-histidine from 5-phospho-alpha-D-ribose 1-diphosphate
Step 1 of 9: ATP phosphoribosyltransferase (EC 2.4.2.17). Genes: hisG (DPQ25_08715, A0A328UC82)
  1-(5-phospho-beta-D-ribosyl)-ATP + diphosphate = 5-phospho-alpha-D-ribose 1-diphosphate + ATP [RHEA:18473]
Step 2 of 9: phosphoribosyl-ATP diphosphatase (EC 3.6.1.31). Genes: hisE (DPQ25_08745, A0A328UAR8)
  1-(5-phospho-beta-D-ribosyl)-ATP + H2O = 1-(5-phospho-beta-D-ribosyl)-5'-AMP + diphosphate + H(+) [RHEA:22828]
Step 3 of 9: phosphoribosyl-AMP cyclohydrolase (EC 3.5.4.19); phosphoribosyl-ATP diphosphatase (EC 3.6.1.31). Genes: hisI (DPQ25_08740, A0A328UI83)
  1-(5-phospho-beta-D-ribosyl)-5'-AMP + H2O = 1-(5-phospho-beta-D-ribosyl)-5-[(5-phospho-beta-D-ribosylamino)methylideneamino]imidazole-4-carboxamide [RHEA:20049]
  1-(5-phospho-beta-D-ribosyl)-ATP + H2O = 1-(5-phospho-beta-D-ribosyl)-5'-AMP + diphosphate + H(+) [RHEA:22828]
Step 4 of 9: 1-(5-phosphoribosyl)-5-[(5-phosphoribosylamino)methylideneamino]imidazole-4-carboxamide isomerase (EC 5.3.1.16). Genes: hisA (DPQ25_08735, A0A328UFF7)
  1-(5-phospho-beta-D-ribosyl)-5-[(5-phospho-beta-D-ribosylamino)methylideneamino]imidazole-4-carboxamide = 5-[(5-phospho-1-deoxy-D-ribulos-1-ylimino)methylamino]-1-(5-phospho-beta-D-ribosyl)imidazole-4-carboxamide [RHEA:15469]
Step 5 of 9: imidazole glycerol-phosphate synthase (EC 4.3.2.10). Genes: hisF (DPQ25_06895, A0A328UFL4)
  5-[(5-phospho-1-deoxy-D-ribulos-1-ylimino)methylamino]-1-(5-phospho-beta-D-ribosyl)imidazole-4-carboxamide + L-glutamine = D-erythro-1-(imidazol-4-yl)glycerol 3-phosphate + 5-amino-1-(5-phospho-beta-D-ribosyl)imidazole-4-carboxamide + L-glutamate + H(+) [RHEA:24793]
Step 5 of 9: imidazole glycerol-phosphate synthase (EC 4.3.2.10); glutaminase (EC 3.5.1.2). Genes: hisH (DPQ25_06900, A0A328UDS0)
  5-[(5-phospho-1-deoxy-D-ribulos-1-ylimino)methylamino]-1-(5-phospho-beta-D-ribosyl)imidazole-4-carboxamide + L-glutamine = D-erythro-1-(imidazol-4-yl)glycerol 3-phosphate + 5-amino-1-(5-phospho-beta-D-ribosyl)imidazole-4-carboxamide + L-glutamate + H(+) [RHEA:24793]
  L-glutamine + H2O = L-glutamate + NH4(+) [RHEA:15889]
Step 6 of 9: imidazoleglycerol-phosphate dehydratase (EC 4.2.1.19). Genes: hisB (DPQ25_08730, A0A328UH31)
  D-erythro-1-(imidazol-4-yl)glycerol 3-phosphate = 3-(imidazol-4-yl)-2-oxopropyl phosphate + H2O [RHEA:11040]
Step 7 of 9: histidinol-phosphate transaminase (EC 2.6.1.9). Genes: hisC (DPQ25_08725, A0A328UD44)
  L-histidinol phosphate + 2-oxoglutarate = 3-(imidazol-4-yl)-2-oxopropyl phosphate + L-glutamate [RHEA:23744]
Step 8 of 9: histidinol-phosphatase (EC 3.1.3.15). Genes: DPQ25_01410 (A0A328UJN4)
  L-histidinol phosphate + H2O = L-histidinol + phosphate [RHEA:14465]
Step 9 of 9: histidinol dehydrogenase (EC 1.1.1.23). Genes: hisD (DPQ25_08720, A0A328UB44)
  L-histidinol + 2 NAD(+) + H2O = L-histidine + 2 NADH + 3 H(+) [RHEA:20641]

Not placed at a step:
Other members. Genes: hisZ (DPQ25_08710, A0A328UE26)
